Organism: Ruegeria atlantica. Proteins placed by automatic annotation (unreviewed entries).

Sub-pathway: dUMP from dCTP (dUTP route)
Step 2 of 2: dUTP diphosphatase (EC 3.6.1.23). Genes: dut (RUM4293_02371, A0A0N7LNV5)
  dUTP + H2O = dUMP + diphosphate + H(+) [RHEA:10248]

Pathway: dUMP biosynthesis (pyrimidine metabolism) in Ruegeria atlantica.
